Protoheme biosynthesis in Roseobacter denitrificans OCh 114

Class: Porphyrin-containing compound metabolism. Proteins placed by automatic annotation (unreviewed entries).

Sub-pathway: protoheme from protoporphyrin-IX
Step 1 of 1: protoporphyrin ferrochelatase (EC 4.98.1.1); coproporphyrin ferrochelatase (EC 4.99.1.9). Genes: hemH (RD1_0401, Q16D26)
  heme b + 2 H(+) = protoporphyrin IX + Fe(2+) [RHEA:22584]
  Fe-coproporphyrin III + 2 H(+) = coproporphyrin III + Fe(2+) [RHEA:49572]
